2518605.3 (emmamglass/ProbioticsAndWomensHealth): D-Alanine metabolism
Organism: Segatella hominis
3 reactions and 4 genes.
The model file names no subsystems; reactions are grouped by the subsystem or pathway that their identifiers have in BiGG, VMH, KEGG or MetaCyc, so a group may be only a fragment of its pathway.
The model names genes by KEGG entries, such as aps:CFPG_122. These are probably homologs, not this organism's own genes.

1. ALAR, EC 5.1.1.1
   L-Alanine <=> D-Alanine  (cytosol)
   Genes: aps:CFPG_122

2. ALAALAr, EC 6.3.2.4
   ATP + 2 D-Alanine => ADP + Phosphate + H+ + Ala-Ala  (cytosol)
   Genes: poc:NCTC13071_02543 or hhy:Halhy_2387

3. D-Alanine:poly(ribitol phosphate) ligase (AMP-forming), EC 6.1.1.13
   (Ribitol phosphate)n + ATP + D-Alanine <=> O-D-Alanyl-poly(ribitol phosphate) + PPi + AMP + H+  (cytosol)
   Genes: ral:Rumal_1038